Pathway: Bacterial secretion system - Marnyiella aurantia
KEGG pathway cbau03070
Organism: Marnyiella aurantia (Prokaryotes > Bacteria > Bacteroidota > Marnyiella)
The steps and any description are KEGG's general ones. This genome's genes are matched to them by orthology.
Only part of this genome's gene assignments is listed here.
Class: Environmental Information Processing > Membrane transport

Gram-negative bacteria secrete a wide range of proteins whose functions include biogenesis of organelles, such as pilli and flagella, nutrient acquisition, virulence, and efflux of drugs and other toxins. Six distinct secretion systems have been shown to mediate protein export through the inner and outer membranes of Gram-negative bacteria. These pathways are highly conserved throughout the Gram-negative bacterial species. In Gram-positive bacteria, secreted proteins are commonly translocated across the single membrane by the Sec pathway or the two-arginine (Tat) pathway.

## Genes
  secA (H1R16_07205): preprotein translocase subunit SecA [K03070; EC 7.4.2.8]
  secE (H1R16_05760): preprotein translocase subunit SecE [K03073]
  secG (H1R16_09830): preprotein translocase subunit SecG [K03075]
  secY (H1R16_09085): preprotein translocase subunit SecY [K03076]
  ffh (H1R16_00920): signal recognition particle subunit SRP54 [K03106; EC 3.6.5.4]
  ftsY (H1R16_04820): fused signal recognition particle receptor [K03110]
  tatC (H1R16_11430): sec-independent protein translocase protein TatC [K03118]
  yajC (H1R16_06010): preprotein translocase subunit YajC [K03210]
  yidC (H1R16_05360): YidC/Oxa1 family membrane protein insertase [K03217]
  secD (H1R16_01330): SecD/SecF fusion protein [K12257]
